Do021609.1 targets
Dichanthelium oligosanthes, PlantRegMap

Method: promoter motif matches that lie in conserved elements or pass the FunTFBS conservation filter

Targets with a functional binding site (FunTFBS) (53):
Do000407.1, Do000591.1, Do001075.1, Do001804.1, Do002278.1, Do002645.1, Do003089.1, Do003167.1, Do003434.1, Do004268.1, Do005144.1, Do005508.1, Do005528.1, Do005711.1, Do007222.1, Do007366.1, Do007631.1, Do007778.1, Do008342.1, Do008465.1, Do008493.1, Do008841.1, Do009101.1, Do009109.1, Do009123.1,
Do009127.1, Do009747.1, Do010087.1, Do010455.1, Do012700.1, Do012872.1, Do013108.1, Do013726.1, Do013762.1, Do014734.1, Do015872.1, Do016155.1, Do017610.1, Do017693.1, Do018433.1, Do019079.1, Do019720.1, Do021605.1, Do023137.1, Do024373.1, Do026001.1, Do026769.1, Do026937.1, Do027154.1, Do027319.1,
Do027816.1, Do028198.1, Do028266.1

Targets with a motif in a conserved element (127):
Do001366.1, Do012326.1, Do017570.1, Do008288.1, Do005933.1, Do007265.1, Do009066.1, Do023039.1, Do018674.1, Do001034.1, Do026461.1, Do007658.1, Do012306.1, Do014722.1, Do008435.1, Do009893.1, Do024248.1, Do018492.1, Do005971.1, Do023635.1, Do004424.1, Do001132.1, Do017288.1, Do014785.1, Do008966.1,
Do012170.1, Do024159.1, Do026421.1, Do009784.1, Do006109.1, Do013315.1, Do019875.1, Do004821.1, Do004034.1, Do019072.1, Do012829.1, Do012985.1, Do005689.1, Do016418.1, Do004825.1, Do007190.1, Do014644.1, Do001563.1, Do002792.1, Do016877.1, Do007350.1, Do006716.1, Do007262.1, Do016807.1, Do027651.1,
Do004714.1, Do013159.1, Do025068.1, Do021153.1, Do006896.1, Do025320.1, Do006382.1, Do017866.1, Do009512.1, Do021380.1, Do008021.1, Do010430.1, Do006386.1, Do021757.1, Do026765.1, Do026503.1, Do021521.1, Do004737.1, Do008430.1, Do006737.1, Do009846.1, Do016584.1, Do021631.1, Do000022.1, Do009413.1,
Do017513.1, Do006718.1, Do007962.1, Do023300.1, Do005209.1, Do002727.1, Do025136.1, Do002744.1, Do004659.1, Do027216.1, Do006426.1, Do009765.1, Do017834.1, Do018004.1, Do012709.1, Do008124.1, Do001718.1, Do010001.1, Do000549.1, Do003773.1, Do000483.1, Do023535.1, Do016287.1, Do016805.1, Do005062.1,
Do022408.1, Do009816.1, Do005058.1, Do002973.1, Do001528.1, Do013535.1, Do005059.1, Do006550.1, Do013332.1, Do011882.1, Do008038.1, Do002491.1, Do026213.1, Do017897.1, Do023055.1, Do013407.1, Do010705.1, Do003243.1, Do017593.1, Do002529.1, Do029078.1, Do005725.1, Do003161.1, Do019860.1, Do000822.1,
Do019351.1, Do022113.1
